Organism: Erigeron canadensis
Source: MapMan bin assignment (PLAZA 5.0)

Genes assigned to this bin (11):
ECA232G5021, ECA233G0264, ECA234G3680, ECA236G1707, ECA238G0215, ECA238G1078, ECA238G3848, ECA247G0356, ECA247G1909, ECA248G1845, ECA248G3228

MapMan bin: Protein homeostasis > protein quality control > Hsp60 chaperone system > chaperone (Hsp60)
Identifier: 19.1.7.1
Parent bin: Protein homeostasis > protein quality control > Hsp60 chaperone system
